One subsystem of EMBL GEMs Pseudoalteromonas phenolica KCTC 12086, a genome-scale metabolic model of Pseudoalteromonas phenolica KCTC 12086: 20 reactions and 8 genes.
The model file names no subsystems; reactions are grouped by the subsystem or pathway that their identifiers have in BiGG, VMH, KEGG or MetaCyc, so a group may be only a fragment of its pathway.

1. 3-methylbutanoic acid transport via diffusion (extracellular to periplasm)
   3-Methylbutanoic acid [extracellular space] <-> 3-Methylbutanoic acid [periplasm]
   Genes: WP_058031510.1

2. 4-Hydroxybenzoate transport (extracellular)
   4-Hydroxybenzoate [extracellular space] <-> 4-Hydroxybenzoate [periplasm]
   Genes: WP_058031510.1

3. Adenosine transport via diffusion (extracellular to periplasm)
   Adenosine [extracellular space] <-> Adenosine [periplasm]

4. Deoxyadenosine transport via diffusion (extracellular to periplasm)
   Deoxyadenosine [extracellular space] <-> Deoxyadenosine [periplasm]

5. Deoxycytidine transport via diffusion (extracellular to periplasm)
   Deoxycytidine [extracellular space] <-> Deoxycytidine [periplasm]

6. Deoxyuridine transport via diffusion (extracellular to periplasm)
   Deoxyuridine [extracellular space] <-> Deoxyuridine [periplasm]

7. Fe-enterobactin transport via ton system (extracellular)
   Fe-enterobactin [extracellular space] + H+ [periplasm] -> H+ [cytosol] + Fe-enterobactin [periplasm]
   Genes: WP_058030082.1 and WP_058031062.1 and WP_058032349.1

8. Ferrioxamine G fe transport via ton system extermal
   H+ [periplasm] + Ferrioxamine-G-fe [extracellular space] -> H+ [cytosol] + Ferrioxamine-G-fe [periplasm]

9. Guanine transport via diffusion (extracellular to periplasm)
   Guanine [extracellular space] <-> Guanine [periplasm]
   Genes: WP_058031510.1

10. Bicarbonate transport via diffusion (extracellular to periplasm)
   Bicarbonate [extracellular space] <-> Bicarbonate [periplasm]

11. Isobutyrate transport via diffusion (extracellular to periplasm)
   Isobutyrate [extracellular space] <-> Isobutyrate [periplasm]
   Genes: WP_058031510.1

12. KDO(2)-lipid IV A transport via vector (periplasm to extracellular)
   KDO(2)-lipid IV(A) [periplasm] -> KDO(2)-lipid IV(A) [extracellular space]

13. Octadecenoate (n-C18:1) transport via facilitated irreversible diffusion (extracellular to periplasm)
   Octadecenoate (n-C18:1) [extracellular space] -> Octadecenoate (n-C18:1) [periplasm]

14. Oxalate:Formate antiporter (extracellular to periplasm)
   Oxalate [extracellular space] <-> Oxalate [periplasm]
   Genes: WP_058031510.1

15. Toluene  outer membrane porin transport
   Toluene [extracellular space] <-> Toluene [periplasm]
   Genes: WP_058031510.1

16. Tetradecenoate transport via facilitated irreversible diffusion (extracellular to periplasm)
   Tetradecenoate (n-C14:1) [extracellular space] -> Tetradecenoate (n-C14:1) [periplasm]

17. Novobiocin transport via diffusion (extracellular to periplasm)
   Novobiocin [extracellular space] <-> Novobiocin [periplasm]
   Genes: none (spontaneous)

18. Novobiocin transport via TolC system
   H+ [periplasm] + Novobiocin [periplasm] -> H+ [cytosol] + Novobiocin [extracellular space]
   Genes: (WP_058029458.1 and WP_058029459.1 and WP_058030639.1) or (WP_058029459.1 and WP_058030639.1 and WP_058031942.1)

19. Rifampin transport via diffusion (extracellular to periplasm)
   Rifampin [extracellular space] <-> Rifampin [periplasm]
   Genes: none (spontaneous)

20. Rifampin transport via TolC system
   H+ [periplasm] + Rifampin [periplasm] -> H+ [cytosol] + Rifampin [extracellular space]
   Genes: (WP_058029458.1 and WP_058029459.1 and WP_058030639.1) or (WP_058029459.1 and WP_058030639.1 and WP_058031942.1)

Genes: WP_058031510.1, WP_058030082.1, WP_058031062.1, WP_058032349.1, WP_058029458.1, WP_058029459.1, WP_058030639.1, WP_058031942.1

Subsystem: Transport, Outer Membrane